Acetyl-CoA biosynthesis in Jiangella asiatica

Class: Metabolic intermediate biosynthesis. Proteins placed by automatic annotation (unreviewed entries).

Sub-pathway: acetyl-CoA from acetate
Step 1 of 2: acetate kinase (EC 2.7.2.1). Genes: ackA (E1269_00280, A0A4R5DN87)
  acetate + ATP = acetyl phosphate + ADP [RHEA:11352]
Step 2 of 2: phosphate acetyltransferase (EC 2.3.1.8). Genes: E1269_00290 (A0A4R5DXF6)
  acetyl-CoA + phosphate = acetyl phosphate + CoA [RHEA:19521]
